7-cyano-7-deazaguanine biosynthesis in Larkinella terrae

Class: Purine metabolism. Proteins placed by automatic annotation (unreviewed entries).

Member: 6-carboxytetrahydropterin synthase (EC 4.1.2.50). Genes: GJJ30_15170 (A0A7K0ELB4), GJJ30_21990 (A0A7K0EQ72)
  7,8-dihydroneopterin 3'-triphosphate + H2O = 6-carboxy-5,6,7,8-tetrahydropterin + triphosphate + acetaldehyde + 2 H(+) [RHEA:27966]
Member: 7-carboxy-7-deazaguanine synthase (EC 4.3.99.3). Genes: queE (GJJ30_15635, A0A7K0EMG1)
  6-carboxy-5,6,7,8-tetrahydropterin + H(+) = 7-carboxy-7-carbaguanine + NH4(+) [RHEA:27974]
